L-cysteine biosynthesis in Spirosoma taeanense

Class: Amino-acid biosynthesis. Proteins placed by automatic annotation (unreviewed entries).

Sub-pathway: L-cysteine from L-homocysteine and L-serine
Step 1 of 2: cystathionine beta-synthase (EC 4.2.1.22). Genes: HNV11_02650 (A0A6M5Y563)
  L-homocysteine + L-serine = L,L-cystathionine + H2O [RHEA:10112]

Sub-pathway: L-cysteine from L-serine
Step 2 of 2: cysteine synthase (EC 2.5.1.47). Genes: cysM (HNV11_00685, A0A6M5Y3N5)
  O-acetyl-L-serine + hydrogen sulfide = L-cysteine + acetate [RHEA:14829]
